Reactions without an EC number in the metabolic network bigg_Recon3D of Homo sapiens (Human) (part 2 of 14)

- Beta-N-acetylhexosaminidase A, lysosomal (NACHEXA17ly): Keratan sulfate I, degradation product 30 + 2 H2O => N-acetyl-D-glucosamine + sulfate + Keratan sulfate I, degradation product 32 [lysosome]. Genes: (HEXA and HEXB) or HEXA
- Beta-N-acetylhexosaminidase A, lysosomal (NACHEXA18ly): Keratan sulfate I, degradation product 33 + 2 H2O => N-acetyl-D-glucosamine + sulfate + Keratan sulfate I, degradation product 35 [lysosome]. Genes: (HEXA and HEXB) or HEXA
- Beta-N-acetylhexosaminidase A, lysosomal (NACHEXA19ly): Keratan sulfate I, degradation product 36 + 2 H2O => N-acetyl-D-glucosamine + sulfate + Keratan sulfate I, degradation product 38 [lysosome]. Genes: (HEXA and HEXB) or HEXA
- Beta-N-acetylhexosaminidase A, lysosomal (NACHEXA1ly): Chondroitin sulfate A (GalNAc4S-GlcA), free chain + 2 H2O => N-acetyl-D-galactosamine + sulfate + Chondroitin sulfate A (GalNAc4S-GlcA), degradation product 2 [lysosome]. Genes: (HEXA and HEXB) or HEXA
- Beta-N-acetylhexosaminidase A, lysosomal (NACHEXA20ly): Keratan sulfate II (core 2-linked), degradation product 3 + 2 H2O => N-acetyl-D-glucosamine + sulfate + Keratan sulfate II (core 2-linked), degradation product 5 [lysosome]. Genes: (HEXA and HEXB) or HEXA
- Beta-N-acetylhexosaminidase A, lysosomal (NACHEXA21ly): Keratan sulfate II (core 2-linked), degradation product 6 + 2 H2O => N-acetyl-D-glucosamine + sulfate + Keratan sulfate II (core 2-linked), degradation product 8 [lysosome]. Genes: (HEXA and HEXB) or HEXA
- Beta-N-acetylhexosaminidase A, lysosomal (NACHEXA22ly): Keratan sulfate II (core 4-linked), degradation product 3 + 3 H2O => 2 N-acetyl-D-glucosamine + sulfate + Keratan sulfate II (core 2-linked), degradation product 5 [lysosome]. Genes: (HEXA and HEXB) or HEXA
- Beta-N-acetylhexosaminidase A, lysosomal (NACHEXA2ly): Chondroitin sulfate B / dermatan sulfate (IdoA2S-GalNAc4S), free chain + 2 H2O => N-acetyl-D-galactosamine + sulfate + Chondroitin sulfate B / dermatan sulfate (IdoA2S-GalNAc4S), degradation product 2 [lysosome]. Genes: (HEXA and HEXB) or HEXA
- Beta-N-acetylhexosaminidase A, lysosomal (NACHEXA3ly): Chondroitin sulfate C (GalNAc6S-GlcA), free chain + 2 H2O => N-acetyl-D-galactosamine + sulfate + Chondroitin sulfate C (GalNAc6S-GlcA), degradation product 2 [lysosome]. Genes: (HEXA and HEXB) or HEXA
- Beta-N-acetylhexosaminidase A, lysosomal (NACHEXA4ly): Chondroitin sulfate C (GalNAc6S-GlcA), degradation product 3 + 2 H2O => N-acetyl-D-galactosamine + sulfate + Chondroitin sulfate C (GalNAc6S-GlcA), degradation product 5 [lysosome]. Genes: (HEXA and HEXB) or HEXA
- Beta-N-acetylhexosaminidase A, lysosomal (NACHEXA5ly): Chondroitin sulfate D (GlcNAc6S-GlcA2S), free chain + 2 H2O => N-acetyl-D-galactosamine + sulfate + Chondroitin sulfate D (GlcNAc6S-GlcA2S), degradation product 2 [lysosome]. Genes: (HEXA and HEXB) or HEXA
- Beta-N-acetylhexosaminidase A, lysosomal (NACHEXA6ly): Chondroitin sulfate D (GlcNAc6S-GlcA2S), degradation product 4 + 2 H2O => N-acetyl-D-galactosamine + sulfate + Chondroitin sulfate D (GlcNAc6S-GlcA2S), degradation product 6 [lysosome]. Genes: (HEXA and HEXB) or HEXA
- Beta-N-acetylhexosaminidase A, lysosomal (NACHEXA7ly): Chondroitin sulfate E (GalNAc4,6diS-GlcA), free chain + 3 H2O => N-acetyl-D-galactosamine + 2 sulfate + Chondroitin sulfate E (GalNAc4,6diS-GlcA), degradation product 3 [lysosome]. Genes: (HEXA and HEXB) or HEXA
- Beta-N-acetylhexosaminidase A, lysosomal (NACHEXA8ly): Chondroitin sulfate E (GalNAc4,6diS-GlcA), degradation product 4 + 3 H2O => N-acetyl-D-galactosamine + 2 sulfate + Chondroitin sulfate E (GalNAc4,6diS-GlcA), degradation product 7 [lysosome]. Genes: (HEXA and HEXB) or HEXA
- Beta-N-acetylhexosaminidase A, lysosomal (NACHEXA9ly): Keratan sulfate I, degradation product 6 + 3 H2O => 2 N-acetyl-D-glucosamine + sulfate + Keratan sulfate I, degradation product 8 [lysosome]. Genes: (HEXA and HEXB) or HEXA
- N-acetylgalactosaminidase, beta- (NAGAlby): UDP + penicillin G => UDP-N-acetyl-alpha-D-galactosamine + a globoside Gb4Cer (d18:1(4E)) [lysosome]
- N-acetylglucosaminidase, lysosomal (NAGLCAly): core 6 + H2O => N-acetyl-D-glucosamine + N-Acetyl-alpha-D-galactosaminyl-polypeptide [lysosome]
- Norepinephrine Sulfotransferase (NRPPHRSULT): 3'-phosphoadenylyl sulfate + (R)-noradrenaline => adenosine 3',5'-bisphosphate + (R)-noradrenaline 4'-O-sulfate + H(+) [cytoplasm]. Genes: SULT1A3
- Alpha-N-acetylgalactosaminide alpha-2,6-sialyltransferase (NS26T2g): CMP-N-acetyl-beta-neuraminate + sialyl-T antigen => CMP + DsT antigen [Golgi apparatus]. Genes: ST6GALNAC1
- Oligo-1,6-glucosidase (glygn4 -> glygn5), extracellular (O16G1e): Glycogen, structure 4 (glycogenin-1,6-{2[1,4-Glc], [1,4-Glc]}) + H2O => Glycogen, structure 5 (glycogenin-2[1,4-Glc]) + D-glucose [extracellular region]. Genes: SI
- Oligo-1,6-glucosidase (strch2 ->strch3), extracellular (O16G2e): Starch, structure 2 (1,6-{2[1,4-Glc], [1,4-Glc]}) + H2O => D-glucose + D-maltose [extracellular region]. Genes: SI
- 4-oxo-retinoic acid formation (oxidation) (ORETNF): 2 all-trans-retinoate + O2 => 2 all-trans-4-oxoretinoate [cytoplasm]
- 13-cis-4-oxo-retinoic acid formation (oxidation) (ORETNF2): 2 13-cis-retinoate + O2 => 2 4-Oxoisotretinoin [cytoplasm]
- Cytochrome P450 11A1, mitochondrial [Precursor] (P45011A1m): cholesterol + NADPH + H(+) + 2 O2 => NADP(+) + pregnenolone + 4-methylpentanal + 2 H2O [mitochondrion]. Genes: CYP11A1
- Steroid 11-beta-hydroxylase (P45011B21m): 21-hydroxyprogesterone + NADPH + H(+) + 2 O2 => NADP(+) + aldosterone + 2 H2O [mitochondrion]. Genes: CYP11B2
- Aromatase (P45019A1r): androst-4-ene-3,17-dione + NADPH + 2 O2 => NADP(+) + estrone + formate + 2 H2O [endoplasmic reticulum]. Genes: CYP19A1
- Aromatase (P45019A2r): testosterone + NADPH + 2 O2 => NADP(+) + 17beta-estradiol + formate + 2 H2O [endoplasmic reticulum]. Genes: CYP19A1
- 5-beta-cholestane-3-alpha,7-alpha,12-alpha-triol 27-hydroxylase (P45027A12m): (25R)-5beta-cholestane-3alpha,7alpha,12alpha,26-tetrol + NADP(+) => NADPH + (25R)-3alpha,7alpha,12alpha-trihydroxy-5beta-cholestan-26-al + H(+) [mitochondrion]. Genes: CYP27A1
- 5-beta-cytochrome P450, family 27, subfamily A, polypeptide 1 (P45027A15m): (25R)-5beta-cholestane-3alpha,7alpha,26-triol + NADPH + H(+) + O2 => (25R)-3alpha,7alpha-dihydroxy-5beta-cholestan-26-al + NADP(+) + 2 H2O [mitochondrion]. Genes: CYP27A1
- Cytochrome P450 2C18 (P4502C18): 2 antipyrine + 2 NADPH + 2 H(+) + O2 => 2 edaravone + 2 NADP(+) + 2 methanol [cytoplasm]. Genes: CYP2C18
- Cytochrome P450 2C19 (P4502C19): NADPH + H(+) + 5-methoxy-2-{[(4-methoxy-3,5-dimethylpyridin-2-yl)methyl]sulfinyl}-1H-benzimidazole + O2 => 5'-hydroxyomeprazole + NADP(+) + H2O [cytoplasm]. Genes: CYP2C19
- Cytochrome P450 2C9 (P4502C94): alpha-pinene + NADPH + H(+) + O2 => NADP(+) + alpha-Pinene-oxide + H2O [cytoplasm]. Genes: CYP2C9 or CYP2C19
- Cytochrome P450 2D6 (P4502D6): NADPH + H(+) + debrisoquin + O2 => 4-hydroxydebrisoquin + NADP(+) + H2O [cytoplasm]. Genes: CYP2D6
- Cytochrome P450 2F1 (P4502F1): naphthalene + NADPH + H(+) + O2 => naphthalene 1,2-oxide + NADP(+) + H2O [cytoplasm]. Genes: CYP2F1
- Cytochrome P450 4B1 (P4504B1r): (5Z,8Z,11Z,14Z)-eicosatetraenoate + NADPH + H(+) + O2 => (12S)-hydroxy-(5Z,8Z,10E,14Z)-eicosatetraenoate + NADP(+) + H2O [endoplasmic reticulum]. Genes: CYP2F1
- Cytochrome p450 4F12/4F2 (P4504F123r): NADPH + H(+) + Ebastine + O2 => NADP(+) + Hydroxyebastine + H2O [endoplasmic reticulum]. Genes: CYP4F12
- Cytochrome p450 4F8 (P4504F81r): (5Z,8Z,11Z,14Z)-eicosatetraenoate + NADPH + H(+) + O2 => NADP(+) + (18R)-hydroxy-(5Z,8Z,11Z,14Z)-eicosatetraenoate + H2O [endoplasmic reticulum]. Genes: CYP4F8
- Sterol 12-alpha-hydroxylase (nadh) (P4508B13r): NADH + H(+) + 7alpha-hydroxycholest-4-en-3-one + O2 => NAD(+) + 7alpha,12alpha-dihydroxycholest-4-en-3-one + H2O [endoplasmic reticulum]. Genes: CYP8B1
- Cytochrome p450 leukotriene B4 (P450LTB4r): 2 20-hydroxy-leukotriene B4 + 2 NADPH + 3 O2 => 2 NADP(+) + 2 W-carboxy leukotriene B4 + 4 H2O [endoplasmic reticulum]
- Binding of pectins with deoxycholic acid in the intestinal lumen, reducing serum cholsterol levels. (PECDCHe): deoxycholate + Pectins => Pectin-deoxycholic acid complex [extracellular region]
- Binding of pectins with glycocholate in the intestinal lumen, reducing serum cholsterol levels. (PECGCHLe): glycocholate + Pectins => Pectin-glycocholate complex [extracellular region]
- Binding of pectins with taurocholate in the intestinal lumen, reducing serum cholsterol levels. (PECTCHLe): taurocholate + Pectins => Pectin-taurocholic acid complex [extracellular region]
- Peroxisomal lumped long chain fatty acid oxidation (PEROXx): 3 CoA + pristanoyl-CoA + 3 NAD(+) + 2 O2 + 3 H2O => acetyl-CoA + 4,8-dimethylnonanoyl-CoA + 2 propanoyl-CoA + 3 NADH + 2 H2O2 [peroxisome]. Genes: ACOX3 and HSD17B4 and EHHADH and ACAA1
- Phosphatidylethanolamine N-methyltransferase (PETOHMr_hs): phosphatidylethanolamine + 3 S-adenosyl-L-methionine => 3 S-adenosyl-L-homocysteine + phosphatidylcholine(1+) [endoplasmic reticulum]. Genes: PEMT
- Phosphatidylethanolamine N-methyltransferase (PETOHMm_hs): phosphatidylethanolamine + 3 S-adenosyl-L-methionine => 3 S-adenosyl-L-homocysteine + phosphatidylcholine(1+) [mitochondrion]. Genes: PEMT
- Phosphatidyl-CMP: glycerophosphate phosphatidyltransferase (PGPPT): a CDP-1,2-diacyl-sn-glycerol + sn-glycerol 3-phosphate => CMP + Phosphatidyl Glycerol Phosphate [cytoplasm]. Genes: PGS1
- CDP-Diacylglycerol-Glycerol-3-Phosphate 3-Phosphatidyltransferase (HMR_0582): a CDP-1,2-diacyl-sn-glycerol + sn-glycerol 3-phosphate => CMP + Phosphatidyl Glycerol Phosphate [mitochondrion]. Genes: PGS1
- Prostaglandin G/H synthase (PGSr): (5Z,8Z,11Z,14Z)-eicosatetraenoate + NADPH + H(+) + 2 O2 => NADP(+) + prostaglandin H2 + H2O [endoplasmic reticulum]. Genes: PTGS1 or PTGS2
- Prostaglandin G/H synthase (PGS): (5Z,8Z,11Z,14Z)-eicosatetraenoate + NADPH + H(+) + 2 O2 => NADP(+) + prostaglandin H2 + H2O [cytoplasm]. Genes: PTGS1 or PTGS2
- L 1 Pyrroline 3 hydroxy 5 carboxylate spontaneous conversion to L 4 Hydroxyglutamate semialdehyde mitochondrial (PHCHGSm): L-4-hydroxyglutamate semialdehyde <=> H(+) + (3R,5S)-1-pyrroline-3-hydroxy-5-carboxylate + H2O [mitochondrion]
- Phosphatidylinositol 3,4-bisphosphate 5-kinase (PI34P5K): a 1,2-diacyl-sn-glycero-3-phospho-(1D-myo-inositol-3,4-bisphosphate) + ATP => Phosphatidylinositol-3,4,5-trisphosphate (Homo sapiens) + ADP [cytoplasm]. Genes: PIP5K1A or PIP5K1B or PIP5K1C
- Phosphatidylinositol 3,4-bisphosphate 5-kinase, nuclear (PI34P5Kn): a 1,2-diacyl-sn-glycero-3-phospho-(1D-myo-inositol-3,4-bisphosphate) + ATP => Phosphatidylinositol-3,4,5-trisphosphate (Homo sapiens) + ADP [nucleus]
- Phosphatidylinositol-3,5-bisphosphate 3-phosphatase (PI35P3P): 1-phosphatidyl-1D-myo-inositol 3,5-bisphosphate(5-) + H2O <=> 1-Phosphatidyl-1D-myo-inositol 5-phosphate (Homo sapiens) + phosphate [cytoplasm]. Genes: MTMR2 or MTMR3
- Phosphatidylinositol-3-phosphate 3-phosphatase (PI3PP): 1-Phosphatidyl-1D-myo-inositol 3-phosphate (Homo sapiens) + H2O <=> 1-phosphatidyl-1D-myo-inositol(1-) + phosphate [cytoplasm]
- Phosphatidylinositol-3-phosphate 3-phosphatase, nuclear (PI3P3Pn): 1-Phosphatidyl-1D-myo-inositol 3-phosphate (Homo sapiens) + H2O => 1-phosphatidyl-1D-myo-inositol(1-) + phosphate [nucleus]
- Phosphatidylinositol 3-phosphate 4-kinase (PI3P4K): 1-Phosphatidyl-1D-myo-inositol 3-phosphate (Homo sapiens) + ATP => a 1,2-diacyl-sn-glycero-3-phospho-(1D-myo-inositol-3,4-bisphosphate) + ADP [cytoplasm]. Genes: PIP5K1A or PIP5K1B or PIP5K1C or PI4K2A or PI4KA or PI4KB
- Phosphatidylinositol 3-phosphate 4-kinase, nuclear (PI3P4Kn): 1-Phosphatidyl-1D-myo-inositol 3-phosphate (Homo sapiens) + ATP => a 1,2-diacyl-sn-glycero-3-phospho-(1D-myo-inositol-3,4-bisphosphate) + ADP [nucleus]
- Phosphatidylinositol-4,5-bisphosphate 4-phosphatase (PI45P4P): Phosphatidylinositol 4,5-bisphosphate (Homo sapiens) + H2O => 1-Phosphatidyl-1D-myo-inositol 5-phosphate (Homo sapiens) + phosphate [cytoplasm]
- Phosphatidylinositol-3,4-Bisphosphate 4-Phosphatase (RE1447N_1): Phosphatidylinositol 4,5-bisphosphate (Homo sapiens) + H2O <=> 1-Phosphatidyl-1D-myo-inositol 5-phosphate (Homo sapiens) + phosphate [nucleus]
- Phosphatidylinositol 4,5-bisphosphate phospholipase C (PI45PLC): Phosphatidylinositol 4,5-bisphosphate (Homo sapiens) + H2O => 1D-myo-inositol 1,4,5-trisphosphate + Diacylglycerol (homo sapiens) [cytoplasm]. Genes: 257068_AT1 or PLCB1 or PLCB2 or PLCB3 or PLCB4 or PLCD1 or PLCD3 or PLCD4 or PLCE1 or PLCG1 or PLCG2 or PLCH1 or PLCH2 or PLCL1 or PLCZ1
- Phosphatidylinositol-4-phosphate 4-phosphatase (PI4PP): a 1,2-diacyl-sn-glycero-3-phospho-(1D-myo-inositol 4-phosphate) + H2O => 1-phosphatidyl-1D-myo-inositol(1-) + phosphate [cytoplasm]
- Phosphatidylinositol-4-phosphate 4-phosphatase, nuclear (PI4P4Pn): a 1,2-diacyl-sn-glycero-3-phospho-(1D-myo-inositol 4-phosphate) + H2O <=> 1-phosphatidyl-1D-myo-inositol(1-) + phosphate [nucleus]
- Phosphatidylinositol 4-phosphate phospholipase C (PI4PLC): a 1,2-diacyl-sn-glycero-3-phospho-(1D-myo-inositol 4-phosphate) + H2O => 1D-myo-inositol 1,4-bisphosphate + Diacylglycerol (homo sapiens) [cytoplasm]. Genes: 257068_AT1 or PLCB1 or PLCB2 or PLCB3 or PLCB4 or PLCD1 or PLCD3 or PLCD4 or PLCE1 or PLCG1 or PLCG2 or PLCH1 or PLCH2 or PLCL1 or PLCZ1
- Phosphatidylinositol 4-phosphate phospholipase C, nucleus (PI4PLCn): a 1,2-diacyl-sn-glycero-3-phospho-(1D-myo-inositol 4-phosphate) + H2O => 1D-myo-inositol 1,4-bisphosphate + Diacylglycerol (homo sapiens) [nucleus]. Genes: PLCB1
- Phosphatidylinositol-5-phosphate 3-kinase (PI5P3K): ATP + 1-Phosphatidyl-1D-myo-inositol 5-phosphate (Homo sapiens) => 1-phosphatidyl-1D-myo-inositol 3,5-bisphosphate(5-) + ADP [cytoplasm]. Genes: (HCST and PIK3CG) or PIK3C2A or PIK3C2B or PIK3C2G or (PIK3R3 and PIK3CA) or (PIK3R3 and PIK3CB) or (PIK3R3 and PIK3CD) or (PIK3R1 and PIK3CA) or (PIK3R1 and PIK3CB) or (PIK3R1 and PIK3CD) or (PIK3R2 and PIK3CA) or (PIK3R2 and PIK3CB) or (PIK3R2 and PIK3CD) or (PIK3R5 and PIK3CG) or PIK3C3
- Phosphatidylinositol 3-Kinase (RE2973N_1): ATP + 1-Phosphatidyl-1D-myo-inositol 5-phosphate (Homo sapiens) => 1-phosphatidyl-1D-myo-inositol 3,5-bisphosphate(5-) + ADP [nucleus]. Genes: PIK3C2A or PIK3C2B or PIK3C2G
- Phosphatidylinositol-5-phosphate 4-kinase (PI5P4K): ATP + 1-Phosphatidyl-1D-myo-inositol 5-phosphate (Homo sapiens) => Phosphatidylinositol 4,5-bisphosphate (Homo sapiens) + ADP [cytoplasm]. Genes: PI4K2A or PI4KA or PI4KB
- Phosphatidylinositol-5-phosphate 4-kinase, nuclear (PI5P4Kn): ATP + 1-Phosphatidyl-1D-myo-inositol 5-phosphate (Homo sapiens) => Phosphatidylinositol 4,5-bisphosphate (Homo sapiens) + ADP [nucleus]
- Phosphatidylinositol 3-kinase (PIK3): 1-phosphatidyl-1D-myo-inositol(1-) + ATP => 1-Phosphatidyl-1D-myo-inositol 3-phosphate (Homo sapiens) + ADP [cytoplasm]. Genes: (HCST and PIK3CG) or PIK3C2A or PIK3C2B or PIK3C2G or (PIK3R3 and PIK3CA) or (PIK3R3 and PIK3CB) or (PIK3R3 and PIK3CD) or (PIK3R1 and PIK3CA) or (PIK3R1 and PIK3CB) or (PIK3R1 and PIK3CD) or (PIK3R2 and PIK3CA) or (PIK3R2 and PIK3CB) or (PIK3R2 and PIK3CD) or (PIK3R5 and PIK3CG) or PIK3C3
- Phosphatidylinositol 3-kinase, nuclear (PIK3n): 1-phosphatidyl-1D-myo-inositol(1-) + ATP => 1-Phosphatidyl-1D-myo-inositol 3-phosphate (Homo sapiens) + ADP [nucleus]
- Phosphatidylinositol 4-kinase (PIK4): 1-phosphatidyl-1D-myo-inositol(1-) + ATP => a 1,2-diacyl-sn-glycero-3-phospho-(1D-myo-inositol 4-phosphate) + ADP [cytoplasm]. Genes: PI4K2A or PI4KA or PI4KB
- Phosphatidylinositol 4-kinase, nuclear (PIK4n): 1-phosphatidyl-1D-myo-inositol(1-) + ATP => a 1,2-diacyl-sn-glycero-3-phospho-(1D-myo-inositol 4-phosphate) + ADP [nucleus]
- 1-Phosphatidylinositol-4-Phosphate 5-Kinase (RE1441R_1): 1-phosphatidyl-1D-myo-inositol(1-) + ATP => ADP + 1-Phosphatidyl-1D-myo-inositol 5-phosphate (Homo sapiens) [endoplasmic reticulum]. Genes: PIP4K2A or PIP4K2B or PIP4K2C
- 1-Phosphatidylinositol-4-Phosphate 5-Kinase (HMR_6580): 1-phosphatidyl-1D-myo-inositol(1-) + ATP => ADP + 1-Phosphatidyl-1D-myo-inositol 5-phosphate (Homo sapiens) [Golgi apparatus]. Genes: PIP5K1A or PIP5K1B or PIP5K1C or PIP5KL1
- Phosphatidylinositol 5-kinase (PIK5): 1-phosphatidyl-1D-myo-inositol(1-) + ATP => ADP + 1-Phosphatidyl-1D-myo-inositol 5-phosphate (Homo sapiens) [cytoplasm]. Genes: PIP5K1A or PIP5K1B or PIP5K1C
- Phosphatidylinositol 5-kinase, nuclear (PIK5n): 1-phosphatidyl-1D-myo-inositol(1-) + ATP => ADP + 1-Phosphatidyl-1D-myo-inositol 5-phosphate (Homo sapiens) [nucleus]
- Phosphatidylinositol phospholipase C (PIPLC): 1-phosphatidyl-1D-myo-inositol(1-) + H2O => 1D-myo-inositol 1-phosphate + Diacylglycerol (homo sapiens) [cytoplasm]. Genes: 257068_AT1 or PLCB1 or PLCB2 or PLCB3 or PLCB4 or PLCD1 or PLCD3 or PLCD4 or PLCE1 or PLCG1 or PLCG2 or PLCH1 or PLCH2 or PLCL1 or PLCZ1
- Phosphatidylinositol phospholipase C, nucleus (PIPLCn): 1-phosphatidyl-1D-myo-inositol(1-) + H2O => 1D-myo-inositol 1-phosphate + Diacylglycerol (homo sapiens) [nucleus]. Genes: PLCB1
- Phosphatidic acid phosphatase (PPAP): phosphatidate(2-) + H2O => Diacylglycerol (homo sapiens) + phosphate [cytoplasm]. Genes: PLPP1 or PLPP2 or PLPP3
- Binding of psyllium with glycocholate in the intestinal lumen, reducing serum cholsterol levels. (PSYGCHe): glycocholate + Psyllium => Psillium-glycocholic acid complex [extracellular region]
- Binding of psyllium with taurocholate in the intestinal lumen, reducing serum cholsterol levels. (PSYTCHe): taurocholate + Psyllium => Psyllium-taurocholic acid complex [extracellular region]
- Binding of psyllium with taurodeoxycholate in the intestinal lumen, reducing serum cholsterol levels. (PSYTDECHe): taurodeoxycholate + Psyllium => Psyllium-taurodeoxycholic acid complex [extracellular region]
- Carnitine fatty-acyl transferase (PTDCACRNCPT1): (R)-carnitine + pentadecanoyl-CoA <=> CoA + Pendtadenoyl carnitine [cytoplasm]. Genes: CPT1C or CPT1A or CPT1B
- Pentadecanoate transport into the mitochondria (PTDCACRNCPT2): (R)-carnitine + pentadecanoyl-CoA <=> CoA + Pendtadenoyl carnitine [mitochondrion]. Genes: CPT2
- Previtamin D3 formation (PVD3): previtamin D3 <=> 7-dehydrocholesterol [cytoplasm]
- Retinal dehydrogenase (NADPH) (RADH2): all-trans-retinal + NADP(+) + H2O => all-trans-retinoate + NADPH + 2 H(+) [cytoplasm]
- Retinal Dehydrogenase (RE1903R): NADH + 2 H(+) + 13-cis-retinoate <=> 13-cis-retinal + NAD(+) + H2O [endoplasmic reticulum]
- Retinal dehydrogenase (RADH3): 13-cis-retinal + NAD(+) + H2O => NADH + 2 H(+) + 13-cis-retinoate [cytoplasm]
- Retinal dehydrogenase (NADPH) (RADH4): 13-cis-retinal + NADP(+) + H2O => NADPH + 2 H(+) + 13-cis-retinoate [cytoplasm]
- RE2651 (RE2651R): all-trans-retinal <=> 9-cis-retinal [endoplasmic reticulum]
- Retinal isomerase (9-cis) (RAI2): all-trans-retinal <=> 9-cis-retinal [cytoplasm]
- RE2659 (RE2659R): all-trans-retinoate <=> 13-cis-retinoate [endoplasmic reticulum]
- 13-cis-retinoic acid isomerase (RAI3): all-trans-retinoate <=> 13-cis-retinoate [cytoplasm]. Genes: GSTM1
- 13-cis-4-oxo-retinoic acid isomerase (RAI4): 4-Oxoisotretinoin <=> H(+) + all-trans-4-oxoretinoate [cytoplasm]
- DTMP Kinase (RE0452M): dTDP + dADP <=> dTMP + dATP [mitochondrion]
- Nucleoside-Diphosphate Kinase (RE0453C): dTDP + dATP <=> dTTP + dADP [cytoplasm]
- Nucleoside-Diphosphate Kinase (RE0453M): dTDP + dATP <=> dTTP + dADP [mitochondrion]. Genes: NME4
- Nucleoside-Diphosphate Kinase (RE0453N): dTDP + dATP <=> dTTP + dADP [nucleus]. Genes: NME1 or NME2
- 3-Hydroxyacyl Coenzyme A Dehydrogenase (RE0512X): NADH + 3-oxo-(9Z,12Z)-octadecadienoyl-CoA + H(+) <=> NAD(+) + (3S)-3-hydroxylinoleoyl-CoA [peroxisome]. Genes: EHHADH or HSD17B4
- 3-Hydroxyacyl Coenzyme A Dehydrogenase (RE0512M): NAD(+) + (3S)-3-hydroxylinoleoyl-CoA => NADH + 3-oxo-(9Z,12Z)-octadecadienoyl-CoA + H(+) [mitochondrion]. Genes: HSD17B10 or HADH or EHHADH or HADHA or HADHB or HSD17B4
- Enoyl Coenzyme A Hydratase (HMR_3071): (2E)-eicosenoyl-CoA + H2O => 3-hydroxyicosanoyl-CoA [peroxisome]. Genes: EHHADH
- RE0567 (RE0567C): 3-hydroxyicosanoyl-CoA <=> (2E)-eicosenoyl-CoA + H2O [cytoplasm]
- Enoyl Coenzyme A Hydratase (HMR_3112): (2E)-eicosenoyl-CoA + H2O => 3-hydroxyicosanoyl-CoA [mitochondrion]. Genes: HADHA or ECHS1
- RE0688 (RE0688E): spermine + O2 + H2O => spermine monoaldehyde + NH4(+) + H2O2 [extracellular region]. Genes: AOC1
- RE0689 (RE0689E): spermidine + O2 + H2O => N-(3-aminopropyl)-4-aminobutanal + NH4(+) + H2O2 [extracellular region]. Genes: AOC1
- RE0690 (RE0690E): N-(3-aminopropyl)-4-aminobutanal + O2 + H2O => Spermidine dialdehyde + NH4(+) + H2O2 [extracellular region]. Genes: AOC1
- RE0827 (RE0827E): spermine monoaldehyde + O2 + H2O => NH4(+) + H2O2 + spermine dialdehyde [extracellular region]. Genes: AOC1
- RE0828 (RE0828E): spermidine + O2 + H2O => N-(4-aminobutyl)-3-aminopropanal + NH4(+) + H2O2 [extracellular region]. Genes: AOC1
- Steryl-Sulfatase (RE0908C): 3,3'-diiodo-L-thyronine + H(+) + sulfate <=> 3,3'-diiodo-L-thyronine sulfate + H2O [cytoplasm]
- RE0912 (RE0912C): 3'-phosphoadenylyl sulfate + 3,3'-diiodo-L-thyronine => adenosine 3',5'-bisphosphate + H(+) + 3,3'-diiodo-L-thyronine sulfate [cytoplasm]. Genes: SULT1A3 or SULT4A1
- Alpha-Amylase (HMR_8578/RE0915C): beta-D-fructose + alpha-maltotriose <=> alpha-maltotetraose + H2O [cytoplasm]. Genes: AMY1 or AMY1 or AMY1 or AMY2B or AMY2A or 84569_AT1
- Steryl-Sulfatase (RE0918C): 3'-monoiodo-L-thyronine + 2 H(+) + sulfate <=> (2R)-2-amino-3-{4-[3-iodo-4-(sulfooxy)phenoxy]phenyl}propanoic acid + H2O [cytoplasm]
- RE0936 (RE0936E): L-isoleucine + beta-Casomorphin (1-6) <=> Casomorphin + H2O [extracellular region]. Genes: ACE2
- RE0937 (RE0937E): Neocasomorphin + H2O <=> L-isoleucine + Neocasomorphin (1-5) [extracellular region]. Genes: ACE2
- RE0938 (RE0938E): Apelin-13 + H2O <=> Apelin (1-12) + L-phenylalanine [extracellular region]. Genes: ACE2
- Alpha-Amylase (RE0958C): Maltodecaose + H2O <=> Maltononaose + beta-D-fructose [cytoplasm]
- Alpha-Amylase (RE0958E): Maltodecaose + H2O <=> Maltononaose + D-glucose [extracellular region]. Genes: AMY1 or AMY1 or AMY1 or AMY2B or AMY2A or 84569_AT1
- 3-Hydroxyacyl Coenzyme A Dehydrogenase (RE1525X): NADH + 3-oxo-cis,cis-7,10-hexadecadienoyl-CoA + H(+) <=> NAD(+) + (3S)-3-hydroxy-cis,cis-palmito-7,10-dienoyl-CoA [peroxisome]. Genes: EHHADH or HSD17B4
- 3-Hydroxyacyl Coenzyme A Dehydrogenase (RE1525M): NADH + 3-oxo-cis,cis-7,10-hexadecadienoyl-CoA + H(+) <=> NAD(+) + (3S)-3-hydroxy-cis,cis-palmito-7,10-dienoyl-CoA [mitochondrion]. Genes: HSD17B10 or HADH or EHHADH or HSD17B4
- 3-Hydroxyacyl Coenzyme A Dehydrogenase (RE1526X): NADH + 3-oxo-cis,cis-5,8-tetradecadienoyl-CoA + H(+) <=> NAD(+) + 3(S)-hydroxy-5Z,8Z-tetradecadienoyl-CoA [peroxisome]. Genes: EHHADH or HSD17B4
- 3-Hydroxyacyl Coenzyme A Dehydrogenase (RE1526M): NADH + 3-oxo-cis,cis-5,8-tetradecadienoyl-CoA + H(+) <=> NAD(+) + 3(S)-hydroxy-5Z,8Z-tetradecadienoyl-CoA [mitochondrion]. Genes: HSD17B10 or HADH or EHHADH or HSD17B4
- RE1527X (RE1527X): NADH + 3-oxolaur-6-cis-enoyl-CoA + H(+) <=> NAD(+) + (3S)-3-hydroxydodec-cis-6-enoyl-CoA [peroxisome]. Genes: EHHADH or HSD17B4
- 3-Hydroxyacyl Coenzyme A Dehydrogenase (RE1527M): NADH + 3-oxolaur-6-cis-enoyl-CoA + H(+) <=> NAD(+) + (3S)-3-hydroxydodec-cis-6-enoyl-CoA [mitochondrion]. Genes: HSD17B10 or HADH or EHHADH or HSD17B4
- Thymidine Kinase (RE1530C): H(+) + dUMP + dGDP <=> dGTP + 2'-deoxyuridine [cytoplasm]
- Thymidine Kinase (RE1530M): H(+) + dUMP + dGDP <=> dGTP + 2'-deoxyuridine [mitochondrion]. Genes: TK2
- 4A-Hydroxytetrahydrobiopterin Dehydratase (RE1709C): (4aS,6R)-4a-hydroxy-L-erythro-5,6,7,8-tetrahydrobiopterin <=> O2'-4a-cyclic-tetrahydrobiopterin + H2O [cytoplasm]
- 4A-Hydroxytetrahydrobiopterin Dehydratase (RE1709N): (4aS,6R)-4a-hydroxy-L-erythro-5,6,7,8-tetrahydrobiopterin <=> O2'-4a-cyclic-tetrahydrobiopterin + H2O [nucleus]. Genes: PCBD2 or PCBD1
- Alcohol Dehydrogenase (RE1711C): (5-hydroxyindol-3-yl)acetaldehyde + NADPH + H(+) <=> NADP(+) + 5-Hydroxytryptophol [cytoplasm]
- 3Beta-Hydroxy-Delta5-Steroid Dehydrogenase (HMR_1783): 20-hydroxycholesterol + NAD(+) => NADH + H(+) + 7alpha-hydroxycholest-4-en-3-one [endoplasmic reticulum]. Genes: HSD3B1 or HSD3B2
- Steroid Delta-Isomerase (RE1796M): NADH + H(+) + 7alpha-hydroxycholest-4-en-3-one <=> 20-hydroxycholesterol + NAD(+) [mitochondrion]. Genes: HSD3B1 or HSD3B2
- RE1804 (RE1804C): NADH + (25R)-3alpha,7alpha-dihydroxy-5beta-cholestan-26-al + H(+) <=> NAD(+) + 5beta-cholestane-3alpha,7alpha,27-triol [cytoplasm]
- RE1807 (RE1807C): 3alpha,7alpha-dihydroxy-5beta-cholestan-26-oic acid + NADPH + H(+) <=> (25R)-3alpha,7alpha-dihydroxy-5beta-cholestan-26-al + NADP(+) + H2O [cytoplasm]
- RE1807 (RE1807M): 3alpha,7alpha-dihydroxy-5beta-cholestan-26-oic acid + NADPH + H(+) <=> (25R)-3alpha,7alpha-dihydroxy-5beta-cholestan-26-al + NADP(+) + H2O [mitochondrion]. Genes: CYP27A1
- 3Alpha-Hydroxysteroid 3-Dehydrogenase (Si-Specific) (RE1810M): 5beta-cholestane-3alpha,7alpha-diol + 2 NADP(+) <=> 2 NADPH + 2 H(+) + 7alpha-hydroxycholest-4-en-3-one [mitochondrion]
- RE1826 (RE1826C): 5beta-cholestane-3alpha,7alpha-diol + NADPH + H(+) + O2 => NADP(+) + 5beta-cholestane-3alpha,7alpha,27-triol + H2O [cytoplasm]
- Peroxisomal thiolase 2 (SCP3x): CoA + (25R)-3alpha,7alpha-dihydroxy-5beta-cholestan-26-oyl-CoA + O2 => propanoyl-CoA + chenodeoxycholoyl-CoA + H2O [peroxisome]. Genes: SCP2
- Propionyl Coenzyme A C2-Trimethyltridecanoyltransferase (RE1836C): CoA + (25R)-3alpha,7alpha-dihydroxy-5beta-cholestan-26-oyl-CoA + O2 => propanoyl-CoA + chenodeoxycholoyl-CoA + H2O [cytoplasm]
- Bile Acid-CoA:Amino Acid N-Acyltransferase (RE1846C): deoxycholoyl-CoA + taurine <=> CoA + taurodeoxycholate + H(+) [cytoplasm]. Genes: BAAT
- Deoxyhypusine Synthase (RE1898C): 1-pyrroline + propane-1,3-diamine <=> dehydrospermidine [cytoplasm]
- RE2658 (RE2658R): all-trans-retinoate <=> 9-cis-retinoate [endoplasmic reticulum]
- RE2658 (RE2658C): all-trans-retinoate <=> 9-cis-retinoate [cytoplasm]
- Glutathione Transferase (RE1916C): glutathione + L-dopaquinone <=> 5-S-glutathionyl-L-DOPA [cytoplasm]
- RE1918 (RE1918C): (S)-salsolinol + H(+) + H2O <=> dopamine + acetaldehyde [cytoplasm]
- RE1919 (RE1919C): dopamine + pyruvate <=> Salsolinol 1-carboxylate + H2O [cytoplasm]
- Aromatic-L-Amino-Acid Decarboxylase (RE1921C): CO2 + 1,2-Dehydrosalsolinol <=> Salsolinol 1-carboxylate [cytoplasm]
- Catechol O-Methyltransferase (RE1923C): S-adenosyl-L-methionine + (S)-salsolinol => S-adenosyl-L-homocysteine + H(+) + (S)-N-Methylsalsolinol [cytoplasm]
- RE1925 (RE1925C): H(+) + (S)-N-Methylsalsolinol + H2O <=> 3-methoxytyramine + acetaldehyde [cytoplasm]
- RE2069 (RE2069C): prostaglandin E2 <=> prostaglandin B2 + H2O [cytoplasm]
- HMR 1321 (HMR_1321): prostaglandin E2 <=> prostaglandin A2 + H2O [cytoplasm]. Genes: RPP14 or SCARF2
- RE2078 (RE2078M): prostaglandin E2 <=> prostaglandin A2 + H2O [mitochondrion]
- RE2080 (RE2080C): 15-deoxy-Delta(12,14)-prostaglandin J2 + H2O <=> prostaglandin J2 [cytoplasm]
- Glycine N-Acyltransferase (RE2111M): 3-methylbut-2-enoyl-CoA + glycine <=> CoA + 3-methylcrotonyl glycine [mitochondrion]. Genes: GLYAT
- RE2112R (RE2112R): cholate + NADP(+) + H2O => deoxycholate + NADPH + H(+) + O2 [endoplasmic reticulum]. Genes: CYP7A1
- RE2112 (RE2112C): cholate + NADP(+) + H2O => deoxycholate + NADPH + H(+) + O2 [cytoplasm]
- Catechol O-Methyltransferase (RE2127C): S-adenosyl-L-methionine + N-benzoylglycine => S-adenosyl-L-homocysteine + o-methylhippuric acid [cytoplasm]
- RE2130 (RE2130C): formaldehyde + dopamine <=> norsalsolinol + H2O [cytoplasm]
- Steroid 21-Monooxygenase (RE2155C): NADH + 3alpha-hydroxy-5alpha-pregnan-20-one + H(+) + O2 => NAD(+) + 3alpha,21-dihydroxy-5alpha-pregnane-20-one + H2O [cytoplasm]
- Amino-Acid N-Acetyltransferase (RE2223M): acetyl-CoA + L-cysteine <=> CoA + H(+) + N-acetyl-L-cysteine [mitochondrion]. Genes: NAGS
- Chymase (RE2269E): kinetensin + 2 H2O <=> L-leucine + Kinetensin 1-7 + L-phenylalanine [extracellular region]. Genes: CMA1
- Carboxypeptidase A (RE2270E): kinetensin-(1-8) + L-leucine <=> kinetensin + H2O [extracellular region]. Genes: CPA1 or CPA2 or CPA5 or CPA6
- Carboxypeptidase A (RE2273E): Neuromedin N + H2O <=> L-leucine + Neuromedin N (1-4) [extracellular region]. Genes: CPA1 or CPA2 or CPA5 or CPA6
- Glutathione Transferase (RE2296C): 5-S-glutathionyl-dopamine <=> glutathione + dopamine quinone [cytoplasm]
- RE2327 (RE2327C): ubiquinol-10 + Alpha-tocopheryl quinone <=> ubiquinone-10 + Alpha-tocopheryl hydroquinone [cytoplasm]
- RE2346 (RE2346C): 4-Hydroperoxy-2-nonenal <=> (E)-4-oxonon-2-enal + H2O [cytoplasm]
- Glucuronosyltransferase (RE2405C): UDP-alpha-D-glucuronate + gamma-CEHC => UDP + Gama-CEHC-glucuronide + H(+) [cytoplasm]. Genes: UGT1A1
- RE2426 (RE2426C): melatonin + H2O <=> 6-hydroxymelatonin [cytoplasm]
- Glycine N-Acyltransferase (RE2428M): CoA + N-(2-methylbutanoyl)glycine <=> (2S)-2-methylbutanoyl-CoA + glycine [mitochondrion]. Genes: GLYAT
- Glycine N-Acyltransferase (RE2429M): 2-methylpropanoyl-CoA + glycine <=> CoA + N-isobutyrylglycine [mitochondrion]. Genes: GLYAT
- RE2439 (RE2439C): 4 superoxide + 4 H(+) + 3 melatonin => 3 N-gamma-Acetyl-N-2-Formyl-5-Methoxykynurenamine + 2 H2O [cytoplasm]
- Peroxidase (RE2514E): nitrite + H(+) + hypochlorous acid <=> Nitryl chloride + H2O [extracellular region]. Genes: LPO
- NADPH:Quinone Reductase (RE2526C): NADP(+) + leukoaminochrome <=> NADPH + H(+) + 5,6-dihydroxyindole [cytoplasm]
- Beta-Glucuronidase (RE2541E): D-glucuronate + gamma-CEHC <=> Gama-CEHC-glucuronide + H2O [extracellular region]. Genes: KL
- Beta-Glucuronidase (RE2541C): D-glucuronate + gamma-CEHC <=> Gama-CEHC-glucuronide + H2O [cytoplasm]. Genes: KL
- Catechol O-Methyltransferase (RE2562C): S-adenosyl-L-methionine + 5-Hydroxytryptophol => S-adenosyl-L-homocysteine + 5-Methoxytryptophol + H(+) [cytoplasm]
- RE2625 (RE2625C): NADH + H(+) + 3alpha,7alpha,12alpha-trihydroxy-5beta-cholestan-27-al <=> (25R)-5beta-cholestane-3alpha,7alpha,12alpha,26-tetrol + NAD(+) [cytoplasm]
- RE2625M (RE2625M): NADH + H(+) + 3alpha,7alpha,12alpha-trihydroxy-5beta-cholestan-27-al <=> (25R)-5beta-cholestane-3alpha,7alpha,12alpha,26-tetrol + NAD(+) [mitochondrion]. Genes: CYP27A1
- RE2626 (RE2626C): NADP(+) + 3alpha,7alpha,12alpha-trihydroxy-5beta-cholestan-27-al + H2O <=> NADPH + 2 H(+) + (25R)-3alpha,7alpha,12alpha-trihydroxy-5beta-cholestan-26-oate [cytoplasm]
- RE2626M (RE2626M): NADP(+) + 3alpha,7alpha,12alpha-trihydroxy-5beta-cholestan-27-al + H2O <=> NADPH + 2 H(+) + (25R)-3alpha,7alpha,12alpha-trihydroxy-5beta-cholestan-26-oate [mitochondrion]. Genes: CYP27A1
- RE2636 (RE2636R): lithocholate + NADPH + H(+) + O2 => deoxycholate + NADP(+) + H2O [endoplasmic reticulum]. Genes: CYP8B1
- RE2636 (RE2636C): lithocholate + NADPH + H(+) + O2 => deoxycholate + NADP(+) + H2O [cytoplasm]
- Aspartoacylase (RE2644C): L-asparagine + H(+) + acetate <=> N-alpha-acetyl-L-asparagine + H2O [cytoplasm]. Genes: ACY3
- RE2655 (RE2655R): all-trans-retinal <=> 13-cis-retinal [endoplasmic reticulum]
- HMR 6672 (HMR_6672): all-trans-retinal <=> 13-cis-retinal [cytoplasm]
- RE2705 (RE2705C): nitrite + Gama-tocopheroxyl radical <=> 5-nitro-gama-tocopherol [cytoplasm]
- Galactosylceramidase (RE2717L): beta-D-galactosyl-(1<->1)-sphing-4-enine + H2O => alpha-D-galactose + sphing-4-enine + H(+) [lysosome]. Genes: GALC
- RE2814 (RE2814R): NADH + H(+) + 7alpha-hydroxycholest-4-en-3-one <=> 26-hydroxycholesterol + NAD(+) [endoplasmic reticulum]
- RE2814 (RE2814M): NADH + H(+) + 7alpha-hydroxycholest-4-en-3-one <=> 26-hydroxycholesterol + NAD(+) [mitochondrion]
- Peroxidase (RE2888C_1): urate + H2O2 <=> urea + alloxan [cytoplasm]. Genes: PRDX6 or TPO
- RE2948 (RE2948C): peroxynitrite + Gamma-Tocopherol => 5-nitro-gama-tocopherol + H2O [cytoplasm]
- Alcohol Dehydrogenase (RE3011R): NADH + H(+) + 20-oxo-leukotriene B4 <=> NAD(+) + 20-hydroxy-leukotriene B4 [endoplasmic reticulum]
- Alcohol Dehydrogenase (HMR_1129): NADH + H(+) + 20-oxo-leukotriene B4 <=> NAD(+) + 20-hydroxy-leukotriene B4 [cytoplasm]. Genes: ADH5 or ADH4 or ADH6 or ADH7 or ADHFE1 or 126_AT1 or ADH1A or ADH1B
- Alcohol Dehydrogenase (RE3011M): NADH + H(+) + 20-oxo-leukotriene B4 <=> NAD(+) + 20-hydroxy-leukotriene B4 [mitochondrion]. Genes: ADHFE1
- Aldehyde Dehydrogenase (NAD+) (RE3012R): NADH + 2 H(+) + W-carboxy leukotriene B4 <=> NAD(+) + 20-oxo-leukotriene B4 + H2O [endoplasmic reticulum]. Genes: ALDH3A1 or ALDH3A2
- Aldehyde Dehydrogenase (NAD+) (RE3012C): NADH + 2 H(+) + W-carboxy leukotriene B4 <=> NAD(+) + 20-oxo-leukotriene B4 + H2O [cytoplasm]. Genes: ALDH3A1 or ALDH9A1
- Aldehyde Dehydrogenase (NAD+) (RE3012M): NADH + 2 H(+) + W-carboxy leukotriene B4 <=> NAD(+) + 20-oxo-leukotriene B4 + H2O [mitochondrion]. Genes: ALDH1B1 or ALDH7A1 or ALDH2
- Leukotriene-B4 20-Monooxygenase (RE3014R): 20-hydroxy-leukotriene B4 + NADPH + H(+) + O2 => NADP(+) + 20-dihydroxyleukotriene B4 + H2O [endoplasmic reticulum]. Genes: CYP4F2 or CYP4F3 or CYP4F22
- Leukotriene-B4 20-Monooxygenase (RE3015R): NADPH + H(+) + 20-dihydroxyleukotriene B4 + O2 => NADP(+) + 20-trihydroxy-leukotriene-B4 + H2O [endoplasmic reticulum]. Genes: CYP4F2 or CYP4F3 or CYP4F22
- RE3016 (RE3016R): H(+) + W-carboxy leukotriene B4 + H2O <=> 20-trihydroxy-leukotriene-B4 [endoplasmic reticulum]
- RE3017 (RE3017R): 20-dihydroxyleukotriene B4 <=> 20-oxo-leukotriene B4 + H2O [endoplasmic reticulum]
- Arachidonate 5-Lipoxygenase (RE3033C): (15S)-hydroperoxy-(5Z,8Z,11Z,13E)-eicosatetraenoate + H(+) + O2 => 5,6-Ep-15S-HETE + H2O2 [cytoplasm]
- Arachidonate 12-Lipoxygenase (RE3036C): (15S)-hydroperoxy-(5Z,8Z,11Z,13E)-eicosatetraenoate + H(+) <=> 14,15-DiHETE [cytoplasm]. Genes: ALOX12
- Arachidonate 5-Lipoxygenase (RE3041C): NADPH + leukotriene A4 + 2 H(+) + O2 => NADP(+) + 5,6-Ep-15S-HETE + H2O [cytoplasm]. Genes: ALOX12
- Arachidonate 5-Lipoxygenase (RE3044C): 2 14,15-DiHETE + O2 => 2 lipoxin B4 + 2 H(+) [cytoplasm]
- Retinal Dehydrogenase (RE3050R): NADH + all-trans-retinoate + 2 H(+) <=> 13-cis-retinal + NAD(+) + H2O [endoplasmic reticulum]
- RE3051 (RE3051C): coproporphyrinogen I <=> coproporphyrin I [cytoplasm]
- RE3079X (RE3079X): CoA + ATP + 2,6,10,14-tetramethylpentadecanoate => diphosphate + AMP + (2R)-pristanoyl-CoA [peroxisome]. Genes: SLC27A2
- Peroxidase (RE3095C): dopamine + H2O2 => dopamine quinone + 2 H2O [cytoplasm]. Genes: PRDX6 or TPO
- RE3104 (RE3104C): (8Z,11Z,14Z)-eicosatrienoyl-CoA + NADP(+) <=> NADPH + (2E,8Z,11Z,14Z)-eicosatetraenoyl-CoA + H(+) [cytoplasm]
- RE3106 (RE3106C): (8Z,11Z,14Z,17Z)-eicosatetraenoyl-CoA + NADP(+) <=> NADPH + Eicosa-2E,8Z,11Z,14Z,17Z-pentaenoyl-CoA + H(+) [cytoplasm]
- RE3112 (RE3112C): NADP(+) + 3(S)-hydroxy-all-cis-8,11,14,17-eicosatetraenoyl-CoA <=> NADPH + 3-oxo-(8Z,11Z,14Z,17Z)-eicosatetraenoyl-CoA + 5 H(+) [cytoplasm]
- RE3113 (RE3113C): Eicosa-2E,8Z,11Z,14Z,17Z-pentaenoyl-CoA + 4 H(+) + H2O <=> 3(S)-hydroxy-all-cis-8,11,14,17-eicosatetraenoyl-CoA [cytoplasm]
- RE3119 (RE3119C): (7Z,10Z,13Z,16Z,19Z)-docosapentaenoyl-CoA + NADP(+) <=> NADPH + H(+) + (2E,7Z,10Z,13Z,16Z,19Z)-docosahexaenoyl-CoA [cytoplasm]
- RE3121 (RE3121C): NADP(+) + 3(S)-hydroxy-docosa-7,10,13,16,19-all-cis-pentaenoyl-CoA <=> NADPH + H(+) + 3-oxo-(7Z,10Z,13Z,16Z,19Z)-docosapentaenoyl-CoA [cytoplasm]
- RE3122 (RE3122C): (2E,7Z,10Z,13Z,16Z,19Z)-docosahexaenoyl-CoA + H2O <=> 3(S)-hydroxy-docosa-7,10,13,16,19-all-cis-pentaenoyl-CoA [cytoplasm]
- RE3152 (RE3152C): NADP(+) + (7Z,10Z,13Z,16Z)-(S)3-hydroxydocosatetraenoyl-CoA(4-) <=> NADPH + H(+) + (7Z,10Z,13Z,16Z)-3-oxodocosatetraenoyl-CoA [cytoplasm]
- RE3153 (RE3153C): (2E,7Z,10Z,13Z,16Z)-docosapentaenoyl-CoA + H2O <=> (7Z,10Z,13Z,16Z)-(S)3-hydroxydocosatetraenoyl-CoA(4-) [cytoplasm]
- RE3154 (RE3154C): 3(S)-hydroxy-tetracosa-12,15,18,21-all-cis-tetraenoyl-CoA + NADP(+) <=> (9Z,12Z,15Z,18Z)-3-oxotetracosatetraenoyl-CoA + NADPH + H(+) [cytoplasm]
- RE3162 (RE3162C): NADP(+) + (3S)-hydroxy-eicosa-cis,cis-11,14-dienoyl-CoA <=> NADPH + (11Z,14Z)-3-oxoicosa-11,14-dienoyl-CoA + H(+) [cytoplasm]
- RE3163 (RE3163C): (2E,11Z,14Z)-eicosatrienoyl-CoA + H2O <=> (3S)-hydroxy-eicosa-cis,cis-11,14-dienoyl-CoA [cytoplasm]
- RE3165 (RE3165C): (8Z,11Z,14Z)-eicosatrienoyl-CoA + malonyl-CoA + H(+) => 3-oxo-(10Z,13Z,16Z)-docosatrienoyl-CoA + CoA + CO2 [cytoplasm]. Genes: ELOVL2 or ELOVL5 or ELOVL6 or ELOVL4
- RE3166 (RE3166C): 3(S)-hydroxy-10,13,16-all-cis-docosatrienoyl-CoA + NADP(+) <=> 3-oxo-(10Z,13Z,16Z)-docosatrienoyl-CoA + NADPH + H(+) [cytoplasm]
- RE3167 (RE3167C): 3(S)-hydroxy-10,13,16-all-cis-docosatrienoyl-CoA <=> Trans,cis,cis,cis-2,10,13,16-docosatetraenoyl-CoA + H2O [cytoplasm]
- RE3168 (RE3168C): Cis,cis,cis-10,13,16-docosatrienoyl-CoA + NADP(+) <=> NADPH + H(+) + Trans,cis,cis,cis-2,10,13,16-docosatetraenoyl-CoA [cytoplasm]
- RE3169 (RE3169C): Trans,cis,cis,cis,cis-2,10,13,16,19-docosapentaenoyl-CoA + NADPH + H(+) <=> NADP(+) + All-cis-10,13,16,19-docosatetraenoyl-CoA [cytoplasm]
- RE3170 (RE3170C): malonyl-CoA + (8Z,11Z,14Z,17Z)-eicosatetraenoyl-CoA + H(+) => CoA + CO2 + 3-oxo-(10Z,13Z,16Z,19Z)-docosatetraenoyl-CoA [cytoplasm]. Genes: ELOVL2 or ELOVL5 or ELOVL6 or ELOVL4
- RE3171 (RE3171C): NADP(+) + 3(S)-hydroxy-docosa-10,13,16,19-all-cis-tetraenoyl-CoA <=> NADPH + 3-oxo-(10Z,13Z,16Z,19Z)-docosatetraenoyl-CoA + H(+) [cytoplasm]
- RE3172 (RE3172C): Trans,cis,cis,cis,cis-2,10,13,16,19-docosapentaenoyl-CoA + H2O <=> 3(S)-hydroxy-docosa-10,13,16,19-all-cis-tetraenoyl-CoA [cytoplasm]
- RE3173 (RE3173C): Trans,cis,cis,cis,cis-2,12,15,18,21-tetracosapentaenoyl-CoA + NADPH + H(+) <=> NADP(+) + All-cis-12,15,18,21-tetracosatetraenoyl-CoA [cytoplasm]
